Lipoprotein biosynthesis (N-acyl transfer) in Mycolicibacterium anyangense

Class: Protein modification. Proteins placed by automatic annotation (unreviewed entries).

Member: apolipoprotein N-acyltransferase (EC 2.3.1.269). Genes: lnt (MANY_12290, A0A6N4W784)
  N-terminal S-1,2-diacyl-sn-glyceryl-L-cysteinyl-[lipoprotein] + a glycerophospholipid = N-acyl-S-1,2-diacyl-sn-glyceryl-L-cysteinyl-[lipoprotein] + a 2-acyl-sn-glycero-3-phospholipid + H(+) [RHEA:48228]
